L-methionine biosynthesis via salvage pathway in Massilia cellulosiltytica

Class: Amino-acid biosynthesis. Proteins placed by automatic annotation (unreviewed entries).

Other members. Genes: GPY61_03595 (A0A7X3FW24)
